Thiamine diphosphate biosynthesis in Echeneis naucrates

Class: Cofactor biosynthesis. Proteins placed by automatic annotation (unreviewed entries).

Sub-pathway: thiamine diphosphate from thiamine
Step 1 of 1. Genes: tpk1 (A0A665WDR1)
  thiamine + UTP = thiamine diphosphate + UMP + H(+) [RHEA:79423]
